Ubiquinone biosynthesis in Actinopolymorpha singaporensis DSM 22024

Genome GCF_900104745.1 (Actinomycetota); 4 of 9 orthologous groups present.

- UbiA, 4-hydroxybenzoate polyprenyltransferase (COG0382; EC 2.5.1.39): BLU27_RS08885 (WP_092652291.1, 307 aa), BLU27_RS16705 (WP_157728592.1, 295 aa)
  an all-trans-polyprenyl diphosphate + 4-hydroxybenzoate = a 4-hydroxy-3-(all-trans-polyprenyl)benzoate + diphosphate
- UbiH, 2-polyprenyl-6-methoxyphenol hydroxylase (COG0654; EC 1.14.13.240): BLU27_RS01190 (WP_157728137.1, 497 aa), BLU27_RS01290 (WP_092649782.1, 412 aa), BLU27_RS03430 (WP_092657101.1, 441 aa), BLU27_RS03970 (WP_092650628.1, 402 aa), BLU27_RS07300 (WP_092651794.1, 520 aa), BLU27_RS08080 (WP_092652033.1, 398 aa), BLU27_RS08130 (WP_092652053.1, 401 aa), BLU27_RS09810 (WP_157728377.1, 456 aa), BLU27_RS10695 (WP_092652871.1, 586 aa), BLU27_RS12535 (WP_197681813.1, 454 aa), BLU27_RS20465 (WP_092655275.1, 407 aa), BLU27_RS26870 (WP_092656378.1, 423 aa), BLU27_RS27285 (WP_092656510.1, 475 aa), BLU27_RS28525 (WP_092656902.1, 398 aa)
  a 2-(all-trans-polyprenyl)phenol + NADPH + O2 + H(+) = a 3-(all-trans-polyprenyl)benzene-1,2-diol + NADP(+) + H2O
- AarF, Probable protein kinase of UbiI (COG0661): BLU27_RS05270 (WP_197681694.1, 658 aa), BLU27_RS27640 (WP_092656624.1, 453 aa)
- UbiG, 2-polyprenyl-6-hydroxyphenol methylase (COG2227; EC 2.1.1.222): BLU27_RS02115 (WP_241827738.1, 265 aa), BLU27_RS02150 (WP_092650059.1, 240 aa), BLU27_RS03885 (WP_092650600.1, 231 aa), BLU27_RS05795 (WP_241827803.1, 212 aa), BLU27_RS06460 (WP_241827820.1, 279 aa), BLU27_RS08160 (WP_092652061.1, 237 aa), BLU27_RS09550 (WP_241827879.1, 282 aa), BLU27_RS09935 (WP_241827891.1, 218 aa), BLU27_RS15820 (WP_092654467.1, 272 aa), BLU27_RS17255 (WP_241827486.1, 259 aa), BLU27_RS18315 (WP_092654889.1, 302 aa), BLU27_RS20850 (WP_092655342.1, 224 aa), BLU27_RS23730 (WP_241827600.1, 269 aa), BLU27_RS27560 (WP_092656601.1, 470 aa), BLU27_RS29920 (WP_197681434.1, 648 aa)
  a 3-(all-trans-polyprenyl)benzene-1,2-diol + S-adenosyl-L-methionine = a 2-methoxy-6-(all-trans-polyprenyl)phenol + S-adenosyl-L-homocysteine + H(+)
Not found in this genome: UbiC (COG3161), UbiD (COG0043), UbiX (COG0163), COQ7 (COG2941), COQ4 (COG5031)
